Organism: Croceibacterium mercuriale. Proteins placed by automatic annotation (unreviewed entries).

Member: trehalose-phosphatase (EC 3.1.3.12). Genes: PK98_05965 (A0A0B2C1B5)
  alpha,alpha-trehalose 6-phosphate + H2O = alpha,alpha-trehalose + phosphate [RHEA:23420]
Other members. Genes: PK98_13430 (A0A0B2BTW1)

Pathway: trehalose biosynthesis (glycan biosynthesis) in Croceibacterium mercuriale.
